L-proline biosynthesis I in Scytosiphon promiscuus
Subsystem of fwgem Scytosiphon promiscuus MALE, a genome-scale metabolic model of Scytosiphon promiscuus. It holds 4 reactions and 6 genes.

- L-glutamate + ATP => γ-L-glutamyl 5-phosphate + ADP in the cytosol. ATP:L-glutamate 5-phosphotransferase, encoded by (S_promiscuus_M_contig26_7657_1) or (S_promiscuus_M_contig13_2247_1).
- γ-L-glutamyl 5-phosphate + NADPH + H+ => L-glutamate-5-semialdehyde + phosphate + NADP+ in the cytosol. L-Glutamate-5-semialdehyde:NADP+ 5-oxidoreductase (phosphorylationg), encoded by S_promiscuus_M_contig26_7657_1.
- H+ + H2O + (S)-1-pyrroline-5-carboxylate <=> L-glutamate-5-semialdehyde in the cytosol. L-glutamate 5-semialdehyde dehydratase (spontaneous), no gene assigned.
- (S)-1-pyrroline-5-carboxylate + NAD(P)H + 2 H+ => L-proline + NAD(P)+ in the cytosol. L-Proline:NAD+ 5-oxidoreductase, encoded by (S_promiscuus_M_contig9_18924_1) or (S_promiscuus_M_contig49_14190_1) or (S_promiscuus_M_contig26_7665_1) or (S_promiscuus_M_contig49_14190_1 and S_promiscuus_M_contig26_7665_1) or (S_promiscuus_M_contig28_8344_1).

Genes: S_promiscuus_M_contig26_7657_1, S_promiscuus_M_contig13_2247_1, S_promiscuus_M_contig9_18924_1, S_promiscuus_M_contig49_14190_1, S_promiscuus_M_contig26_7665_1, S_promiscuus_M_contig28_8344_1